Lipoprotein biosynthesis (diacylglyceryl transfer) in Krasilnikovia cinnamomea

Class: Protein modification. Proteins placed by automatic annotation (unreviewed entries).

Member: phosphatidylglycerol--prolipoprotein diacylglyceryl transferase (EC 2.5.1.145). Genes: lgt (EV385_4899, A0A4Q7ZRB5)
  L-cysteinyl-[prolipoprotein] + a 1,2-diacyl-sn-glycero-3-phospho-(1'-sn-glycerol) = an S-1,2-diacyl-sn-glyceryl-L-cysteinyl-[prolipoprotein] + sn-glycerol 1-phosphate + H(+) [RHEA:56712]
